# GRMZM2G178998 targets

Organism: Zea mays
Source: PlantRegMap
Method: promoter scan with the factor's binding motif, no further support

Genes with the motif in their promoter (267):
GRMZM2G033352, GRMZM2G373554, AC211478.3_FG004, GRMZM2G484087, GRMZM5G815338, GRMZM2G153527, GRMZM5G857701, GRMZM2G044359, GRMZM2G067424, GRMZM2G062019, GRMZM2G144857, GRMZM2G365134, GRMZM2G450055, GRMZM2G085713, GRMZM2G096064, GRMZM5G803952, GRMZM6G616789, GRMZM2G366254, GRMZM2G104876, GRMZM2G380656, GRMZM2G109252, GRMZM2G077008, GRMZM2G111164, GRMZM2G016754, GRMZM2G024495,
GRMZM2G148706, GRMZM2G319375, GRMZM2G079759, GRMZM2G346406, GRMZM2G042593, GRMZM2G168510, GRMZM2G152768, GRMZM2G010306, GRMZM2G350793, GRMZM2G136662, GRMZM2G540210, GRMZM2G034917, AC233864.1_FG014, GRMZM2G058459, GRMZM2G051943, AC155622.2_FG004, GRMZM2G703561, GRMZM2G158918, AC209819.3_FG012, GRMZM2G044423, GRMZM2G157683, GRMZM2G009510, GRMZM2G424908, GRMZM2G104572, GRMZM2G018062,
GRMZM2G008935, GRMZM2G125494, GRMZM2G083689, GRMZM2G123987, GRMZM2G028763, GRMZM2G423643, GRMZM5G878257, GRMZM2G105570, GRMZM2G587327, GRMZM2G359320, GRMZM2G036365, GRMZM2G037200, GRMZM2G465860, GRMZM2G079490, GRMZM2G008058, AC213463.3_FG007, GRMZM2G374255, GRMZM2G132690, GRMZM2G149480, GRMZM2G165757, GRMZM2G031724, GRMZM2G433528, GRMZM2G444039, GRMZM5G816779, AC185305.3_FG003,
GRMZM2G352023, GRMZM2G377185, GRMZM2G042733, GRMZM2G432975, GRMZM2G049378, GRMZM2G162292, GRMZM2G089266, GRMZM2G165633, AC212835.3_FG002, GRMZM2G462986, GRMZM2G497710, GRMZM2G100360, GRMZM2G107302, GRMZM2G060721, AC233881.1_FG006, GRMZM5G866099, GRMZM2G108523, GRMZM2G041746, GRMZM5G809184, GRMZM2G105901, GRMZM2G024647, GRMZM2G032751, GRMZM2G135949, GRMZM2G023335, GRMZM2G456174,
GRMZM2G126367, GRMZM2G146374, GRMZM2G029856, GRMZM2G451506, GRMZM2G701108, GRMZM2G466908, GRMZM2G109291, GRMZM2G117993, sfp6, GRMZM2G017682, GRMZM2G004768, GRMZM2G392224, GRMZM2G170896, GRMZM2G145554, GRMZM2G091696, GRMZM2G355742, GRMZM2G413253, GRMZM2G409112, GRMZM2G075330, GRMZM5G812555, GRMZM2G148726, GRMZM2G413315, GRMZM2G075136, GRMZM5G889240, GRMZM2G418982,
GRMZM2G135022, GRMZM2G356178, GRMZM2G143786, GRMZM2G093880, GRMZM2G173040, GRMZM2G138330, GRMZM2G022793, GRMZM2G440902, GRMZM2G135730, GRMZM2G111200, GRMZM2G093175, GRMZM2G160990, GRMZM2G039848, GRMZM2G178140, GRMZM2G163440, GRMZM2G165234, GRMZM2G002053, AC215260.3_FG004, GRMZM2G062416, GRMZM2G341902, GRMZM2G092877, GRMZM2G064521, GRMZM2G122631, GRMZM2G022679, GRMZM2G000453,
GRMZM2G308956, GRMZM2G018955, GRMZM2G453901, GRMZM2G315079, GRMZM2G102605, AC214040.3_FG009, GRMZM5G804652, GRMZM2G336761, AC191578.3_FG003, GRMZM2G088309, GRMZM2G322361, GRMZM2G074241, GRMZM2G109070, AC195596.3_FG005, GRMZM2G129300, GRMZM2G455564, GRMZM2G079768, GRMZM2G070271, GRMZM2G171476, GRMZM2G081519, GRMZM2G157927, AC196475.3_FG004, GRMZM2G108739, GRMZM2G121398, GRMZM2G085547,
GRMZM5G844274, AC233870.1_FG002, GRMZM2G158083, GRMZM2G130010, GRMZM2G454018, GRMZM2G129298, GRMZM2G001977, GRMZM2G323456, GRMZM2G166833, AC199182.3_FG003, GRMZM2G012434, GRMZM2G402239, GRMZM2G139617, GRMZM2G005633, GRMZM2G149609, GRMZM2G439654, GRMZM5G892029, GRMZM2G354295, GRMZM2G108766, GRMZM2G371030, AC199875.3_FG002, GRMZM2G139391, GRMZM2G427143, GRMZM2G140809, GRMZM2G019437,
GRMZM2G401581, GRMZM2G443439, GRMZM2G310069, GRMZM2G408294, GRMZM2G129175, GRMZM2G145162, GRMZM2G161792, GRMZM2G178192, GRMZM2G049229, GRMZM5G875051, GRMZM2G506602, GRMZM2G464985, GRMZM2G089421, GRMZM2G360624, GRMZM2G094765, GRMZM2G016948, GRMZM2G048172, AC209739.3_FG003, GRMZM2G137352, GRMZM2G350001, GRMZM2G118646, GRMZM2G069298, GRMZM2G538829, GRMZM2G150901, GRMZM2G100475,
GRMZM2G164486, GRMZM2G012071, GRMZM2G012600, GRMZM2G099408, GRMZM2G395842, GRMZM2G154496, GRMZM2G460958, GRMZM2G033491, GRMZM2G034495, GRMZM2G172734, GRMZM2G485603, GRMZM2G002898, GRMZM5G865196, GRMZM2G167786, GRMZM2G140824, GRMZM5G884408, GRMZM2G438456, GRMZM2G111300, GRMZM2G037386, GRMZM2G305329, GRMZM2G114186, GRMZM2G053394, AC190858.3_FG005, GRMZM2G167613, EF517601.1_FG011,
GRMZM2G067591, AC197377.3_FG001, GRMZM2G067985, GRMZM2G102681, GRMZM2G039214, GRMZM2G399961, GRMZM5G864771, GRMZM2G097457, GRMZM2G487778, GRMZM5G835903, GRMZM2G149824, GRMZM2G017557, GRMZM2G095323, GRMZM5G821392, AC207260.3_FG003, GRMZM5G852704, GRMZM2G413030

Family: NAC
